UDP-N-acetyl-alpha-D-glucosamine biosynthesis in Trichuris suis

Class: Nucleotide-sugar biosynthesis. Proteins placed by automatic annotation (unreviewed entries).

Sub-pathway: N-acetyl-alpha-D-glucosamine 1-phosphate from alpha-D-glucosamine 6-phosphate (route I)
Step 1 of 2: glucosamine-phosphate N-acetyltransferase (EC 2.3.1.4). Genes: M513_11164 (A0A085LSP1)
  D-glucosamine 6-phosphate + acetyl-CoA = N-acetyl-D-glucosamine 6-phosphate + CoA + H(+) [RHEA:10292]

Sub-pathway: alpha-D-glucosamine 6-phosphate from D-fructose 6-phosphate
Step 1 of 1: glutamine--fructose-6-phosphate transaminase (isomerizing) (EC 2.6.1.16). Genes: M513_13493 (A0A085LKY8)
  D-fructose 6-phosphate + L-glutamine = D-glucosamine 6-phosphate + L-glutamate [RHEA:13237]
